Pathway: Glycine, serine and threonine metabolism - Cenarchaeum symbiosum
KEGG pathway csy00260
Organism: Cenarchaeum symbiosum (Prokaryotes > Archaea > Nitrososphaerota > Cenarchaeum)
Genes are placed on KEGG's reference pathway by orthology. The organism may not use every step.
Class: Metabolism > Amino acid metabolism

Threonine biosynthesis, aspartate => homoserine => threonine (module M00018, complete in this genome)
Step 1: L-Aspartate => 4-Phospho-L-aspartate. ATP + L-Aspartate <=> ADP + 4-Phospho-L-aspartate (R00480, EC 2.7.2.4). Catalysed by aspartate kinase: CENSYa_1423, CENSYa_1371.
Step 2: 4-Phospho-L-aspartate => L-Aspartate 4-semialdehyde. L-Aspartate 4-semialdehyde + Orthophosphate + NADP+ <=> 4-Phospho-L-aspartate + NADPH + H+ (R02291, EC 1.2.1.11). Catalysed by aspartate-semialdehyde dehydrogenase: CENSYa_1993.
Step 3: L-Aspartate 4-semialdehyde <=> L-Homoserine. L-Homoserine + NAD+ <=> L-Aspartate 4-semialdehyde + NADH + H+ (R01773, EC 1.1.1.3). Catalysed by homoserine dehydrogenase: CENSYa_0263. Alternatively: L-Homoserine + NADP+ <=> L-Aspartate 4-semialdehyde + NADPH + H+ (R01775, EC 1.1.1.3). Catalysed by homoserine dehydrogenase: CENSYa_0263.
Step 4: L-Homoserine => O-Phospho-L-homoserine. ATP + L-Homoserine <=> ADP + O-Phospho-L-homoserine (R01771, EC 2.7.1.39). Catalysed by homoserine kinase: CENSYa_1896.
Step 5: O-Phospho-L-homoserine => L-Threonine. O-Phospho-L-homoserine + H2O <=> L-Threonine + Orthophosphate (R01466, EC 4.2.3.1). Catalysed by threonine synthase: CENSYa_2045, CENSYa_0532.

Serine biosynthesis, glycerate-3P => serine (module M00020, partly present)
Step 1: 3-Phospho-D-glycerate <=> 3-Phosphonooxypyruvate. 3-Phospho-D-glycerate + NAD+ <=> 3-Phosphonooxypyruvate + NADH + H+ (R01513, EC 1.1.1.95). Catalysed by D-3-phosphoglycerate dehydrogenase / 2-oxoglutarate reductase: CENSYa_0943.
Step 2: 3-Phosphonooxypyruvate <=> O-Phospho-L-serine. Reaction R04173. No gene is listed for this step.
Step 3: O-Phospho-L-serine => L-Serine. O-Phospho-L-serine + H2O <=> L-Serine + Orthophosphate (R00582, EC 3.1.3.3). Catalysed by phosphoserine phosphatase: CENSYa_0367.

Further reactions
* Glycine <=> L-Serine. 5,10-Methylenetetrahydrofolate + Glycine + H2O <=> Tetrahydrofolate + L-Serine (R00945, EC 2.1.2.1). Catalysed by glycine hydroxymethyltransferase: CENSYa_1849.
* L-Serine => Pyruvate. L-Serine <=> Pyruvate + Ammonia (R00220, EC 4.3.1.19). Catalysed by threonine dehydratase: CENSYa_0843.
* Glycine <=> L-2-Amino-3-oxobutanoic acid. Acetyl-CoA + Glycine <=> CoA + L-2-Amino-3-oxobutanoic acid (R00371, EC 2.3.1.29). Catalysed by glycine C-acetyltransferase: CENSYa_0982.
* L-Threonine => 2-Oxobutanoate. L-Threonine <=> 2-Oxobutanoate + Ammonia (R00996, EC 4.3.1.19). Catalysed by threonine dehydratase: CENSYa_0843.
* L-Serine => L-Tryptophan. L-Serine + Indoleglycerol phosphate <=> L-Tryptophan + D-Glyceraldehyde 3-phosphate + H2O (R02722, EC 4.2.1.20). Catalysed by tryptophan synthase alpha chain: CENSYa_1275; tryptophan synthase beta chain: CENSYa_1276.
* D-Glycerate => 2-Phospho-D-glycerate. D-Glycerate + ATP <=> 2-Phospho-D-glycerate + ADP (R08572, EC 2.7.1.165). Catalysed by glycerate 2-kinase: CENSYa_0799.
* 2-Phospho-D-glycerate <=> 3-Phospho-D-glycerate (R01518, EC 5.4.2.11, 5.4.2.12). Catalysed by 2,3-bisphosphoglycerate-dependent phosphoglycerate mutase: CENSYa_1978; 2,3-bisphosphoglycerate-independent phosphoglycerate mutase: CENSYa_0431.

Modules complete in this genome
* Threonine biosynthesis, aspartate => homoserine => threonine (M00018)
